A KEGG organism pathway
Organism: Nordella sp. HKS 07 (Prokaryotes > Bacteria > Alphaproteobacteria > Nordella)
Genes are placed on KEGG's reference pathway by orthology. The organism may not use every step.

Reaction sequence 1 (genes listed for only part of it):
1. Palmitoyl-CoA => trans-Hexadec-2-enoyl-CoA. Palmitoyl-CoA + FAD <=> trans-Hexadec-2-enoyl-CoA + FADH2 (R01279, EC 1.3.8.7). Catalysed by acyl-CoA dehydrogenase: G5V57_03800, G5V57_04105, G5V57_08220, G5V57_30510, G5V57_33615.
2. trans-Hexadec-2-enoyl-CoA <=> (S)-3-Hydroxyhexadecanoyl-CoA. (S)-3-Hydroxyhexadecanoyl-CoA <=> trans-Hexadec-2-enoyl-CoA + H2O (R04738, EC 4.2.1.17). Catalysed by enoyl-CoA hydratase: G5V57_13880.
3. (S)-3-Hydroxyhexadecanoyl-CoA <=> 3-Oxopalmitoyl-CoA. (S)-3-Hydroxyhexadecanoyl-CoA + NAD+ <=> 3-Oxopalmitoyl-CoA + NADH + H+ (R04737, EC 1.1.1.35). Catalysed by 3-hydroxyacyl-CoA dehydrogenase: G5V57_08225.
4. 3-Oxopalmitoyl-CoA <=> Tetradecanoyl-CoA + Acetyl-CoA. Reaction R03991. No gene is listed for this step.
5. Tetradecanoyl-CoA => trans-Tetradec-2-enoyl-CoA. Tetradecanoyl-CoA + FAD <=> trans-Tetradec-2-enoyl-CoA + FADH2 (R03990, EC 1.3.8.7). Catalysed by acyl-CoA dehydrogenase: G5V57_03800, G5V57_04105, G5V57_08220, G5V57_30510, G5V57_33615.
6. trans-Tetradec-2-enoyl-CoA <=> (S)-3-Hydroxytetradecanoyl-CoA. (S)-3-Hydroxytetradecanoyl-CoA <=> trans-Tetradec-2-enoyl-CoA + H2O (R04740, EC 4.2.1.17). Catalysed by enoyl-CoA hydratase: G5V57_13880.
7. (S)-3-Hydroxytetradecanoyl-CoA <=> 3-Oxotetradecanoyl-CoA. (S)-3-Hydroxytetradecanoyl-CoA + NAD+ <=> 3-Oxotetradecanoyl-CoA + NADH (R04739, EC 1.1.1.35). Catalysed by 3-hydroxyacyl-CoA dehydrogenase: G5V57_08225.
8. 3-Oxotetradecanoyl-CoA <=> Lauroyl-CoA + Acetyl-CoA. Reaction R03858. No gene is listed for this step.
9. Lauroyl-CoA => 2-trans-Dodecenoyl-CoA. Lauroyl-CoA + FAD <=> 2-trans-Dodecenoyl-CoA + FADH2 (R03857, EC 1.3.8.7). Catalysed by acyl-CoA dehydrogenase: G5V57_03800, G5V57_04105, G5V57_08220, G5V57_30510, G5V57_33615.
10. 2-trans-Dodecenoyl-CoA <=> (S)-3-Hydroxydodecanoyl-CoA. (S)-3-Hydroxydodecanoyl-CoA <=> 2-trans-Dodecenoyl-CoA + H2O (R04170, EC 4.2.1.17). Catalysed by enoyl-CoA hydratase: G5V57_13880.
11. (S)-3-Hydroxydodecanoyl-CoA <=> 3-Oxododecanoyl-CoA. (S)-3-Hydroxydodecanoyl-CoA + NAD+ <=> 3-Oxododecanoyl-CoA + NADH + H+ (R04741, EC 1.1.1.35). Catalysed by 3-hydroxyacyl-CoA dehydrogenase: G5V57_08225.
12. 3-Oxododecanoyl-CoA <=> Decanoyl-CoA + Acetyl-CoA. Reaction R04742. No gene is listed for this step.
13. Decanoyl-CoA => trans-Dec-2-enoyl-CoA. Decanoyl-CoA + FAD <=> trans-Dec-2-enoyl-CoA + FADH2 (R04754, EC 1.3.8.7). Catalysed by acyl-CoA dehydrogenase: G5V57_03800, G5V57_04105, G5V57_08220, G5V57_30510, G5V57_33615.
14. trans-Dec-2-enoyl-CoA <=> (S)-Hydroxydecanoyl-CoA. (S)-Hydroxydecanoyl-CoA <=> trans-Dec-2-enoyl-CoA + H2O (R04744, EC 4.2.1.17). Catalysed by enoyl-CoA hydratase: G5V57_13880.
15. (S)-Hydroxydecanoyl-CoA <=> 3-Oxodecanoyl-CoA. (S)-Hydroxydecanoyl-CoA + NAD+ <=> 3-Oxodecanoyl-CoA + NADH + H+ (R04743, EC 1.1.1.35). Catalysed by 3-hydroxyacyl-CoA dehydrogenase: G5V57_08225.
16. 3-Oxodecanoyl-CoA <=> Octanoyl-CoA + Acetyl-CoA. Reaction R03778. No gene is listed for this step.
17. Octanoyl-CoA => trans-Oct-2-enoyl-CoA. Octanoyl-CoA + FAD <=> trans-Oct-2-enoyl-CoA + FADH2 (R03777, EC 1.3.8.7). Catalysed by acyl-CoA dehydrogenase: G5V57_03800, G5V57_04105, G5V57_08220, G5V57_30510, G5V57_33615.
18. trans-Oct-2-enoyl-CoA <=> (S)-3-Hydroxyoctanoyl-CoA. (S)-3-Hydroxyoctanoyl-CoA <=> trans-Oct-2-enoyl-CoA + H2O (R04746, EC 4.2.1.17). Catalysed by enoyl-CoA hydratase: G5V57_13880.
19. (S)-3-Hydroxyoctanoyl-CoA <=> 3-Oxooctanoyl-CoA. (S)-3-Hydroxyoctanoyl-CoA + NAD+ <=> 3-Oxooctanoyl-CoA + NADH + H+ (R04745, EC 1.1.1.35). Catalysed by 3-hydroxyacyl-CoA dehydrogenase: G5V57_08225.
20. 3-Oxooctanoyl-CoA <=> Hexanoyl-CoA + Acetyl-CoA. Reaction R04747. No gene is listed for this step.
21. Hexanoyl-CoA => trans-Hex-2-enoyl-CoA. Hexanoyl-CoA + FAD <=> trans-Hex-2-enoyl-CoA + FADH2 (R04751, EC 1.3.8.7). Catalysed by acyl-CoA dehydrogenase: G5V57_03800, G5V57_04105, G5V57_08220, G5V57_30510, G5V57_33615.
22. trans-Hex-2-enoyl-CoA <=> (S)-Hydroxyhexanoyl-CoA. (S)-Hydroxyhexanoyl-CoA <=> trans-Hex-2-enoyl-CoA + H2O (R04749, EC 4.2.1.17). Catalysed by enoyl-CoA hydratase: G5V57_13880.
23. (S)-Hydroxyhexanoyl-CoA <=> 3-Oxohexanoyl-CoA. (S)-Hydroxyhexanoyl-CoA + NAD+ <=> 3-Oxohexanoyl-CoA + NADH + H+ (R04748, EC 1.1.1.35). Catalysed by 3-hydroxyacyl-CoA dehydrogenase: G5V57_08225.
24. 3-Oxohexanoyl-CoA <=> Butanoyl-CoA + Acetyl-CoA. Acetyl-CoA + Butanoyl-CoA <=> CoA + 3-Oxohexanoyl-CoA (R01177, EC 2.3.1.9). Catalysed by acetyl-CoA C-acetyltransferase: G5V57_04285, G5V57_10855.
25. Butanoyl-CoA => Crotonoyl-CoA. Butanoyl-CoA + FAD <=> FADH2 + Crotonoyl-CoA (R01175, EC 1.3.8.7). Catalysed by acyl-CoA dehydrogenase: G5V57_03800, G5V57_04105, G5V57_08220, G5V57_30510, G5V57_33615.
26. Crotonoyl-CoA <=> (S)-3-Hydroxybutanoyl-CoA. (S)-3-Hydroxybutanoyl-CoA <=> Crotonoyl-CoA + H2O (R03026, EC 4.2.1.17). Catalysed by enoyl-CoA hydratase: G5V57_13880.
27. (S)-3-Hydroxybutanoyl-CoA <=> Acetoacetyl-CoA. (S)-3-Hydroxybutanoyl-CoA + NAD+ <=> Acetoacetyl-CoA + NADH + H+ (R01975, EC 1.1.1.35). Catalysed by 3-hydroxyacyl-CoA dehydrogenase: G5V57_08225.
28. Acetoacetyl-CoA <=> Acetyl-CoA. 2 Acetyl-CoA <=> CoA + Acetoacetyl-CoA (R00238, EC 2.3.1.9). Catalysed by acetyl-CoA C-acetyltransferase: G5V57_04285, G5V57_10855.

Further reactions:
  Hexadecanoic acid <=> Palmitoyl-CoA. ATP + Hexadecanoic acid + CoA <=> AMP + Palmitoyl-CoA + Diphosphate (R01280, EC 6.2.1.3). Catalysed by long-chain-fatty-acid---CoA ligase: G5V57_18905.
  Acyl-carrier protein + Long-chain fatty acid <=> Long-chain acyl-[acyl-carrier protein]. ATP + Long-chain fatty acid + Acyl-carrier protein <=> AMP + Diphosphate + Long-chain acyl-[acyl-carrier protein] (R01406, EC 6.2.1.20). Catalysed by acyl-[acyl-carrier-protein]-phospholipid O-acyltransferase / long-chain-fatty-acid--[acyl-carrier-protein] ligase: G5V57_06985.
  Glutaryl-CoA => Crotonoyl-CoA. Glutaryl-CoA + FAD <=> FADH2 + Crotonoyl-CoA + CO2 (R02487, EC 1.3.8.6). Catalysed by glutaryl-CoA dehydrogenase: G5V57_18975.
  Primary alcohol <=> Aldehyde. Primary alcohol + NAD+ <=> Aldehyde + NADH + H+ (R00623, EC 1.1.1.1). Catalysed by alcohol dehydrogenase: G5V57_09695; S-(hydroxymethyl)glutathione dehydrogenase / alcohol dehydrogenase: G5V57_12160, G5V57_17160, G5V57_33050, G5V57_33805; alcohol dehydrogenase, propanol-preferring: G5V57_06805, G5V57_12000, G5V57_18600, G5V57_24915.
  Aldehyde <=> Fatty acid. Aldehyde + NAD+ + H2O <=> Fatty acid + NADH + H+ (R00631, EC 1.2.1.3). Catalysed by aldehyde dehydrogenase (NAD+): G5V57_13585.
  Oxidized rubredoxin => Reduced rubredoxin. 2 Reduced rubredoxin + NAD+ + H+ <=> 2 Oxidized rubredoxin + NADH (R02000, EC 1.18.1.3). Catalysed by 3-phenylpropionate/trans-cinnamate dioxygenase ferredoxin reductase component: G5V57_29030.

This pathway is Fatty acid degradation - Nordella sp. HKS 07.
KEGG pathway noh00071
Class: Metabolism > Lipid metabolism

Modules complete in this genome:
  beta-Oxidation, acyl-CoA synthesis (M00086)
